EMBL GEMs Pseudosphingobacterium domesticum DSM 18733: Exchange and demand reactions
Organism: Pseudosphingobacterium domesticum DSM 18733
163 reactions.

Boundary reactions, extracellular space, both ways: D-Glucose; H2O; H+; 2-Phosphoglycolate; L-Leucine; 3 Hydroxyphenylacetic acid; 3-Methylbutanoic acid; L-alanine-D-glutamate-meso-2,6-diaminoheptanedioate; L-Alanine; Chloride; L-alanine-D-glutamate-meso-2,6-diaminoheptanedioate-D-alanine; 5-Dehydro-D-gluconate; L-Arabinose; L Arabinitol; Acetaldehyde; Acetate; Choline; N-Acetylneuraminate; Phosphate; Adenosine; Inosine; Ammonium; 2-Oxoglutarate; L-Malate; L-Asparagine; D-Alanine; L-Glutamine; L-Arginine; Cys-Gly; Maltose; Amylose (n=300 repeat units, alpha-1,4-glc); N-Acetyl-D-glucosamine(anhydrous)N-Acetylmuramic acid; D Arabinose; Fe3+; L-Lysine; Ornithine; L-Aspartate; L-Phenylalanine; Arsenite; Arsenate; Potassium; L-Proline; Cellobiose; Methanol; Butyrate (n-C4:0); Benzoate; Calcium; Choline sulfate; Magnesium; Mn2+; Co2+; Zinc; Succinate; Formate; CO2; L-Carnitine; Cytosine; Cu2+; Cu+; O2; L-Glutamate; Cytidine; Diacetyl; Deoxyadenosine; Deoxyinosine; Deoxycytidine; Deoxyguanosine; D-Lactate; Dimethyl sulfide; Dimethyl sulfoxide; Deoxyuridine; D-Galacturonate; Ethanolamine; Ethanol; H2; Fe2+; D-Fructose; L-Fucose; Fumarate; D-Glucose 1-phosphate; Sn-Glycero-3-phosphoethanolamine; Alpha-D-Galactose 1-phosphate; D-Galactose; Beta D-Galactose; L-Galactonate; D-Galactonate; Galactitol; Reduced glutathione; D-Gluconate; D Gluconate; D-Glucuronate; Beta-1,3/1,4-glucan (Barley, n=6, Glc beta1->3,4 Glc); Beta-1,3/1,4-glucan (Barley, n=4, Glc beta1->3,4 Glc); D-Glyceraldehyde; Glycine betaine; (R)-Glycerate; Glycolate; Glycogen (n=1500 repeat units) (glc alpha 1,4/6 glc); Glycerol; Guanosine; Oxidized glutathione; Hydrogen peroxide; Guanine; Hydrogen sulfide; 3-hydroxycinnamic acid; Protoheme; L-Histidine; 4-Hydroxyphenylacetate; Hypoxanthine; Isobutyrate; L-Idonate; Myo-Inositol; KDO(2)-lipid IV(A); Alpha L Arabinan; Lactose; L-Lactate; Laminaribiose; Laminarin (n=30 repeat units, beta -1,3 glc); L-Lyxose; D-Malate; Maltoheptaose; Mannotetraose; L-Methionine; Undecaprenyl diphosphate; Nitrite; Nitrate; Nitric oxide; Uridine; Oxaloacetate; Undecaprenyl diphosphate galactose-rhamnose-mannose-abequose-acetyl; Orotate; Phenylacetic acid; Phthiocerol dimycocerosate A (Mtb); (R)-Pantothenate; Propionate (n-C3:0); Putrescine; Pyruvate; Sulfate; L-Tryptophan; L-Tyrosine; L-Valine; Raffinose; Ribitol; Spermidine; Urea; L-Rhamnose; D-Sorbitol; Sulfite; Sulfur; Thymidine.
Boundary reactions, extracellular space, both ways: Thiosulfate; Undecaprenyl phosphate; Xanthosine; Xylan (12 backbone units, 3 glcur side chain); Xylan (4 backbone units, 1 glcur side chain); Xylan (8 backbone units, 2 glcur side chain); Xylotriose; D-Xylose; Xylobiose.
Boundary reactions, cytosol, leaves the system: P-Cresol; 5'-deoxyribose; Lipoate (protein bound); Siroheme.